UDP-alpha-D-xylose biosynthesis in Oxynema acuminatum PCC 6304

Class: Nucleotide-sugar biosynthesis. Proteins placed by automatic annotation (unreviewed entries).

Other members. Genes: Oscil6304_0029 (K9TCT2), Oscil6304_3528 (K9TJQ6)
